Wnt signaling pathway - Leptopilina heterotoma
KEGG pathway lht04310
Organism: Leptopilina heterotoma (Eukaryotes > Animals > Insects > Hymenoptera)
Projected from a reference pathway through KEGG orthologs, so not all of it need apply to this organism.
Only part of this genome's gene assignments is listed here.
Class: Environmental Information Processing > Signal transduction

Wnt proteins are secreted morphogens that are required for basic developmental processes, such as cell-fate specification, progenitor-cell proliferation and the control of asymmetric cell division, in many different species and organs. There are at least three different Wnt pathways: the canonical pathway, the planar cell polarity (PCP) pathway and the Wnt/Ca2+ pathway. In the canonical Wnt pathway, the major effect of Wnt ligand binding to its receptor is the stabilization of cytoplasmic beta-catenin through inhibition of the bea-catenin degradation complex. Beta-catenin is then free to enter the nucleus and activate Wnt-regulated genes through its interaction with TCF (T-cell factor) family transcription factors and concomitant recruitment of coactivators. Planar cell polarity (PCP) signaling leads to the activation of the small GTPases RHOA (RAS homologue gene-family member A) and RAC1, which activate the stress kinase JNK (Jun N-terminal kinase) and ROCK (RHO-associated coiled-coil-containing protein kinase 1) and leads to remodelling of the cytoskeleton and changes in cell adhesion and motility. WNT-Ca2+ signalling is mediated through G proteins and phospholipases and leads to transient increases in cytoplasmic free calcium that subsequently activate the kinase PKC (protein kinase C) and CAMKII (calcium calmodulin mediated kinase II) and the phosphatase calcineurin.

Interactions and regulation (reference wiring, genes placed by orthology):
* por activates Wnt10 group (Wnt10, wg, 122511732 [WNT4], 122508712 [WNT7], 122506803 [WNT11]).
* Wnt10 group activates fz2 group (fz2, fz, 122503605 [FZD4], 122506642 [FZD9_10]) and arr.
* arr binds fz2 group.
* fz2 group acts indirectly on dsh.
* dsh inhibits 122497615 [GSK3B].
* dsh binds CkIIalpha/CkIIbeta.
* 122497615 [GSK3B] inhibits 122503023 [CTNNB1] by phosphorylation.
* 122503023 [CTNNB1] activates 122508891 [TCF7L2].
* 122508891 [TCF7L2] induces expression of Jra and CycD.
* Pka-C1/122511219 [PKA] binds Psn.
* Pka-C1/122511219 [PKA] inhibits 122497615 [GSK3B].
* Pka-C1/122511219 [PKA] phosphorylates 122503023 [CTNNB1].
* Psn activates 122503023 [CTNNB1].
* 122497581 [CSNK1A] binds Axn and 122503023 [CTNNB1].
* Axn binds 122512201 [CSNK1E], dsh, 122497615 [GSK3B] and 122503023 [CTNNB1].
* 122501508 [MAP3K7] phosphorylates nmo.
* nmo inhibits 122508891 [TCF7L2] by phosphorylation.
* Sirt1 inhibits 122503023 [CTNNB1].
* pont binds 122508891 [TCF7L2] and 122503023 [CTNNB1].
* Med activates 122508891 [TCF7L2].
* 122512419 [EP300] binds 122508891 [TCF7L2].
* shf inhibits Wnt10 group.
* 122499579 [APCDD1] inhibits Wnt10 group and arr.
* 122510392 [SIAH1] binds 122506872 [CACYBP] and 122503023 [CTNNB1].
* 122506872 [CACYBP] binds SkpA.
* SkpA binds ebi.
* ebi ubiquitinates 122503023 [CTNNB1].
* slmb ubiquitinates 122503023 [CTNNB1].
* slmb binds SkpA.
* SkpA binds Cul1/122510310 [CUL1].
* Cul1/122510310 [CUL1] binds Roc1a.
* CtBP inhibits 122508891 [TCF7L2].
* 122506487 [GRO] inhibits 122508891 [TCF7L2].
* p120ctn inhibits 122508891 [TCF7L2].
* Rho1 acts indirectly on bsk.
* Rho1 dissociates from DAAM.
* DAAM binds dsh.
* dsh acts indirectly on Rac1/Mtl/122508112 [RAC1].
* dsh binds Vang.
* Rac1/Mtl/122508112 [RAC1] activates bsk.
* 122506803 [WNT11] activates fz2 group.
* fz2 group binds Ror and dnt.
* fz2 group acts indirectly on Plc21C/122498130 [PLCB]/122504913 [PLCB].
* Plc21C/122498130 [PLCB]/122504913 [PLCB] is linked to 122502384 [CAMK2], 122498759 [PPP3C]/122502952 [PPP3R] and Pkc53E via Calcium cation.

Genes:
* por (122510294): protein-serine O-palmitoleoyltransferase porcupine [K00181; EC 2.3.1.250]
* 122511732: wingless-type MMTV integration site family, member 4 [K00408]
* 122508712: wingless-type MMTV integration site family, member 7 [K00572]
* Wnt10 (122501573): wingless-type MMTV integration site family, member 10 [K01357]
* 122506803: wingless-type MMTV integration site family, member 11 [K01384]
* shf (122508584): WNT inhibitory factor 1 [K01691]
* 122503023: catenin beta 1 [K02105]
* Axn (122509324): axin 1 [K02157]
* dsh (122501367): segment polarity protein dishevelled [K02353]
* 122503605: frizzled 4 [K02354]
* fz2 (122505008): frizzled 5/8 [K02375]
* fz (122503373): frizzled 1/7 [K02432]
* Pkc53E (122505370): protein kinase C, brain isozyme [K02677; EC 2.7.11.13]
* 122506642: frizzled 9/10 [K02842]
* arr (122502607): low density lipoprotein receptor-related protein 5/6 [K03068]
* 122497615: glycogen synthase kinase-3 beta isoform X1 [K03083; EC 2.7.11.26]
* SkpA (122508466): S-phase kinase-associated protein 1 [K03094]
* CkIIalpha (122497892): casein kinase II subunit alpha [K03097; EC 2.7.11.1]
* CkIIbeta (122508010): casein kinase II subunit beta [K03115]
* wg (122501575): wingless-type MMTV integration site family, member 1 [K03209]
* 122510310: cullin-1-like [K03347]
* Cul1 (122512533): cullin-1 [K03347]
* slmb (122510662): beta-TrCP isoform X1 [K03362]
* Roc1a (122505034): RING-box protein 1A [K03868; EC 2.3.2.32]
* Pka-C1 (122504325): cAMP-dependent protein kinase catalytic subunit 1 [K04345; EC 2.7.11.11]
* 122511219: cAMP-dependent protein kinase catalytic subunit 1-like [K04345; EC 2.7.11.11]
* 122498759: serine\/threonine-protein phosphatase 2B catalytic subunit alpha isoform-like isoform X1 [K04348; EC 3.1.3.16]
* Rac1 (122500213): ras-related protein Rac1 [K04392]
* Mtl (122500459): ras-related C3 botulinum toxin substrate 1 [K04392]
* 122508112: ras-like GTP-binding protein RhoL [K04392]
* 122501508: mitogen-activated protein kinase kinase kinase 7-like [K04427; EC 2.7.11.25]
* bsk (122499323): stress-activated protein kinase JNK isoform X1 [K04440; EC 2.7.11.24]
* Jra (122499944): transcription factor AP-1 [K04448]
* nmo (122507607): serine/threonine-protein kinase NLK [K04468; EC 2.7.11.24]
* 122508891: transcription factor 7-like 2 [K04491]
* CtBP (122497601): C-terminal-binding protein isoform X1 [K04496; EC 1.1.1.428]
* 122506487: protein groucho-like isoform X1 [K04497]
* 122512419: CREB-binding protein isoform X1 [K04498; EC 2.3.1.48]
* pont (122507108): ruvB-like 1 [K04499; EC 5.6.2.4]
* Med (122502919): mothers against decapentaplegic homolog 4 [K04501]
* Psn (122499341): presenilin 1 [K04505; EC 3.4.23.-]
* 122510392: E3 ubiquitin-protein ligase SIAH1-like [K04506; EC 2.3.2.27]
* 122506872: calcyclin binding protein [K04507]
* ebi (122509184): transducin (beta)-like 1 [K04508]
* Vang (122512413): vang-like [K04510]
* DAAM (122501553): disheveled-associated activator of morphogenesis 1 isoform X1 [K04512]
* Rho1 (122501931): ras-like GTP-binding protein Rho1 isoform X1 [K04513]
* 122502384: calcium/calmodulin-dependent protein kinase type II alpha chain-like [K04515; EC 2.7.11.17]
* stan (122497842): protocadherin-like wing polarity protein stan isoform X1 [K04600]
* Ror (122501374): tyrosine-protein kinase transmembrane receptor Ror [K05122; EC 2.7.10.1]
* dnt (122499893): tyrosine-protein kinase Drl-like [K05128; EC 2.7.10.1]
* 122498130: 1-phosphatidylinositol 4,5-bisphosphate phosphodiesterase-like [K05858; EC 3.1.4.11]
* Plc21C (122503839): 1-phosphatidylinositol 4,5-bisphosphate phosphodiesterase classes I and II isoform X1 [K05858; EC 3.1.4.11]
* 122504913: 1-phosphatidylinositol 4,5-bisphosphate phosphodiesterase-like [K05858; EC 3.1.4.11]
* 122502952: serine/threonine-protein phosphatase 2B regulatory subunit [K06268]
* rk (122498482): leucine-rich repeat-containing G protein-coupled receptor 6 [K08399]
* 122497581: casein kinase I isoform X1 [K08957; EC 2.7.11.1]
* 122512201: casein kinase I homolog 3-like isoform X1 [K08960; EC 2.7.11.1]
* CycD (122499034): G1/S-specific cyclin-D2 [K10151]
* Sirt1 (122510546): NAD-dependent protein deacetylase sirtuin-1 [K11411; EC 2.3.1.286]
* dgo (122502045): ankyrin repeat domain-containing protein 6 [K21435]
* Cby (122500985): protein chibby 1 [K23402]
* p120ctn (122501401): catenin delta-2 [K23491]
* Smox (122509921): mothers against decapentaplegic homolog 3 [K23605]
* 122499579: protein APCDD1 [K25812]
* 122510410: colorectal mutant cancer protein [K26734]
